Organism: Chromobacterium alticapitis. Proteins placed by automatic annotation (unreviewed entries).

Sub-pathway: acetyl-CoA from acetate
Step 1 of 2: acetate kinase (EC 2.7.2.1). Genes: ackA (C2I19_19450, A0A2S5DBJ3), ackA (C2I19_08030, A0A2S5DH72)
  acetate + ATP = acetyl phosphate + ADP [RHEA:11352]
Step 2 of 2: phosphate acetyltransferase (EC 2.3.1.8). Genes: C2I19_19445 (A0A2S5DB65)
  acetyl-CoA + phosphate = acetyl phosphate + CoA [RHEA:19521]

Pathway: acetyl-CoA biosynthesis (metabolic intermediate biosynthesis) in Chromobacterium alticapitis.
